Pathway: Pentose phosphate pathway - Erysipelothrix enhydrae
KEGG pathway eeh00030
Organism: Erysipelothrix enhydrae (Prokaryotes > Bacteria > other Bacillota > Erysipelothrix)
The steps and any description are KEGG's general ones. This genome's genes are matched to them by orthology.
Only part of this genome's gene assignments is listed here.
Class: Metabolism > Carbohydrate metabolism

Pentose phosphate pathway (Pentose phosphate cycle) (module M00004, partly present)
(1) beta-D-Glucose 6-phosphate => D-Glucono-1,5-lactone 6-phosphate. beta-D-Glucose 6-phosphate + NADP+ <=> D-Glucono-1,5-lactone 6-phosphate + NADPH + H+ (R02736, EC 1.1.1.363, 1.1.1.49). Catalysed by glucose-6-phosphate 1-dehydrogenase: zwf (LLS04_05650). Alternatively: beta-D-Glucose 6-phosphate + NAD+ <=> D-Glucono-1,5-lactone 6-phosphate + NADH + H+ (R10907, EC 1.1.1.363). Catalysed by glucose-6-phosphate 1-dehydrogenase: zwf.
(2) D-Glucono-1,5-lactone 6-phosphate => 6-Phospho-D-gluconate. Reaction R02035.
(3) 6-Phospho-D-gluconate => D-Ribulose 5-phosphate. 6-Phospho-D-gluconate + NADP+ <=> D-Ribulose 5-phosphate + CO2 + NADPH + H+ (R01528, EC 1.1.1.44). Catalysed by 6-phosphogluconate dehydrogenase: gndA (LLS04_05655). Alternatively: 6-Phospho-D-gluconate + NAD+ <=> D-Ribulose 5-phosphate + CO2 + NADH + H+ (R10221, EC 1.1.1.343). Catalysed by 6-phosphogluconate dehydrogenase: gndA.
(4) D-Ribulose 5-phosphate <=> D-Xylulose 5-phosphate (R01529, EC 5.1.3.1). Catalysed by ribulose-phosphate 3-epimerase: rpe (LLS04_08360).
(5) From the product of step 3: D-Ribulose 5-phosphate <=> D-Ribose 5-phosphate. D-Ribose 5-phosphate <=> D-Ribulose 5-phosphate (R01056, EC 5.3.1.6). Catalysed by ribose 5-phosphate isomerase B: rpiB (LLS04_02800).
(6) D-Ribose 5-phosphate + D-Xylulose 5-phosphate <=> Sedoheptulose 7-phosphate + D-Glyceraldehyde 3-phosphate. Sedoheptulose 7-phosphate + D-Glyceraldehyde 3-phosphate <=> D-Ribose 5-phosphate + D-Xylulose 5-phosphate (R01641, EC 2.2.1.1). Catalysed by transketolase: tkt (LLS04_02645).
(7) Sedoheptulose 7-phosphate + D-Glyceraldehyde 3-phosphate <=> D-Erythrose 4-phosphate + D-Fructose 6-phosphate. Reaction R08575.
(8) D-Erythrose 4-phosphate + D-Xylulose 5-phosphate <=> D-Fructose 6-phosphate + D-Glyceraldehyde 3-phosphate. D-Fructose 6-phosphate + D-Glyceraldehyde 3-phosphate <=> D-Erythrose 4-phosphate + D-Xylulose 5-phosphate (R01067, EC 2.2.1.1). Catalysed by transketolase: tkt.
(9) D-Fructose 6-phosphate <=> alpha-D-Glucose 6-phosphate. Reaction R13199.
(10) alpha-D-Glucose 6-phosphate <=> beta-D-Glucose 6-phosphate. Reaction R02739.

Formaldehyde assimilation, ribulose monophosphate pathway (module M00345, partly present)
(1) D-Ribulose 5-phosphate + Formaldehyde <=> D-arabino-Hex-3-ulose 6-phosphate. Reaction R05338.
(2) D-arabino-Hex-3-ulose 6-phosphate <=> D-Fructose 6-phosphate. Reaction R05339.
(3) D-Fructose 6-phosphate => D-Fructose 1,6-bisphosphate. ATP + D-Fructose 6-phosphate <=> ADP + D-Fructose 1,6-bisphosphate (R00756, EC 2.7.1.11). Catalysed by 6-phosphofructokinase 1: pfkA (LLS04_08280); ATP-dependent phosphofructokinase / diphosphate-dependent phosphofructokinase: LLS04_00005.
(4) D-Fructose 1,6-bisphosphate <=> D-Glyceraldehyde 3-phosphate. D-Fructose 1,6-bisphosphate <=> Glycerone phosphate + D-Glyceraldehyde 3-phosphate (R01068, EC 4.1.2.13). Catalysed by fructose-bisphosphate aldolase, class II: fba (LLS04_02910).

Further reactions
  D-Fructose 6-phosphate <=> D-Fructose 1,6-bisphosphate. Diphosphate + D-Fructose 6-phosphate <=> Orthophosphate + D-Fructose 1,6-bisphosphate (R00764, EC 2.7.1.90). Catalysed by ATP-dependent phosphofructokinase / diphosphate-dependent phosphofructokinase: LLS04_00005.
  D-Ribose <=> D-Ribose 5-phosphate. ATP + D-Ribose <=> ADP + D-Ribose 5-phosphate (R01051, EC 2.7.1.15). Catalysed by ribokinase: LLS04_01500.
  2-Deoxy-D-ribose 5-phosphate <=> D-Glyceraldehyde 3-phosphate. 2-Deoxy-D-ribose 5-phosphate <=> D-Glyceraldehyde 3-phosphate + Acetaldehyde (R01066, EC 4.1.2.4). Catalysed by deoxyribose-phosphate aldolase: deoC (LLS04_08165).
  Deoxyribose <=> 2-Deoxy-D-ribose 5-phosphate. 2-Deoxy-D-ribose 5-phosphate + ADP <=> Deoxyribose + ATP (R02750, EC 2.7.1.15). Catalysed by ribokinase: LLS04_01500.
